A KEGG organism pathway
Organism: Aspergillus oryzae (Eukaryotes > Fungi > Ascomycetes > Eurotiomycetes)
The steps and any description are KEGG's general ones. This genome's genes are matched to them by orthology.

[Interactions and regulation (reference wiring, genes placed by orthology)]
  unnamed protein product binds unnamed protein product.
  unnamed protein product inhibits unnamed protein product by phosphorylation.
  unnamed protein product activates unnamed protein product.
  unnamed protein product activates unnamed protein product.
  unnamed protein product inhibits unnamed protein product by dephosphorylation.
  unnamed protein product activates 1-Phosphatidyl-D-myo-inositol by phosphorylation.
  unnamed protein product indirectly activates unnamed protein product.
  unnamed protein product activates unnamed protein product.
  unnamed protein product inhibits the complex of unnamed protein product + Phosphatidylethanolamine.

[Genes]
  unnamed protein product (AO090026000590): guanine nucleotide binding protein MIP1 [K07204]
  unnamed protein product (AO090011000608): DNA-dependent protein kinase [K07203; EC 2.7.11.1]
  unnamed protein product (AO090012000914): G-protein beta subunit-like protein (contains WD40 repeats) [K08266]
  unnamed protein product (AO090023000647): serine/threonine-protein kinase involved in autophagy [K08269; EC 2.7.11.1]
  unnamed protein product (AO090003000280): phosphoprotein involved in cytoplasm to vacuole targeting and autophagy [K08331]
  unnamed protein product (AO090009000626): predicted protein [K19730]
  unnamed protein product (AO090003000718): predicted protein [K08330]
  unnamed protein product (AO090120000296): predicted protein [K17606]
  unnamed protein product (AO090012000155): serine/threonine protein phosphatase 2A, catalytic subunit [K04382; EC 3.1.3.16]
  unnamed protein product (AO090009000183): integral membrane protein [K17907]
  unnamed protein product (AO090003000445): cytoplasm to vacuole targeting protein [K17906]
  unnamed protein product (AO090120000284): uncharacterized conserved protein, contains WD40 repeats [K17908]
  unnamed protein product (AO090005000627): beclin-like protein [K08334]
  unnamed protein product (AO090020000426): phosphatidylinositol 3-kinase VPS34, involved in signal transduction [K00914; EC 2.7.1.137]
  unnamed protein product (AO090023000496): protein kinase containing WD40 repeats [K08333; EC 2.7.11.1]
  unnamed protein product (AO090001000593): predicted protein [K08336]
  unnamed protein product (AO090012000943): protein involved in autophagy and nutrient starvation [K08339]
  unnamed protein product (AO090001000744): ubiquitin activating E1 enzyme-like protein [K08337]
  unnamed protein product (AO090701000734): protein involved in autophagocytosis during starvation [K08343]
  unnamed protein product (AO090012000997): microtubule-associated anchor protein involved in autophagy and membrane trafficking [K08341]
  unnamed protein product (AO090020000005): cysteine protease required for autophagy - Apg4p/Aut2p [K08342; EC 3.4.22.-]

The pathway described above: Autophagy - other - Aspergillus oryzae
KEGG pathway aor04136
Class: Cellular Processes > Transport and catabolism

Autophagy is a degradative pathway for the removal of cytoplasmic materials in eukaryotic cells, and is characterized by the formation of a double-membrane structure called the autophagosome, either in a housekeeping capacity or during stress and senescence. The process of autophagy could be divided into several stages: induction, vesicle nucleation, elongation and closure, and fusion and digestion. Most essential autophagic machineries are conserved throughout eukaryotes (see map04140 for animals and map04138 for fungi). This map is for other eukaryotes including plants and protists, where autophagy related genes (ATGs) play similar roles in the life cycle. However, autophagy has been relatively less studied in lower eukaryotes.
